Pathway: Monobactam biosynthesis - Xanthomonas phaseoli
KEGG pathway xph00261
Organism: Xanthomonas phaseoli (Prokaryotes > Bacteria > other Gammaproteobacteria > Xanthomonas)
Genes are placed on KEGG's reference pathway by orthology. The organism may not use every step.
Class: Metabolism > Biosynthesis of other secondary metabolites

Monobactams are beta-lactam antibiotics containing a monocyclic beta-lactam nucleus, which is structurally different from penicillin and cephalosporin core structures with another fused ring. This diagram shows biosynthesis of nocardicin A, a naturally occurring monobactam, via the pentapeptide formed by condensation of L-4-hydroxyphenylglycine (L-pHPG), L-arginine and L-serine. Other naturally occurring monobactams are also shown but the biosynthetic pathway is not yet fully characterized. Sulfazecin and other 3-aminomonobactamic acid derivatives are derived from serine or threonine, and tabtoxinine-beta-lactam is a phytotoxin. Aztreonam, a synthetic monobactam originally isolated as SQ 26,180 from Chromobacterium violaceum, is the first clinically used monobactam.

## Reactions
- L-Aspartate => 4-Phospho-L-aspartate. ATP + L-Aspartate <=> ADP + 4-Phospho-L-aspartate (R00480, EC 2.7.2.4). Catalysed by bifunctional aspartokinase / homoserine dehydrogenase 1: thrA (XppCFBP6546_19890); bifunctional diaminopimelate decarboxylase / aspartate kinase: XppCFBP6546P_21355 (XppCFBP6546_21355).
- Sulfate => Adenylyl sulfate. ATP + Sulfate <=> Diphosphate + Adenylyl sulfate (R00529, EC 2.7.7.4). Catalysed by bifunctional enzyme CysN/CysC: cysN (XppCFBP6546_17620); sulfate adenylyltransferase subunit 2: cysD (XppCFBP6546_17615).
- Pyruvate + L-Aspartate 4-semialdehyde => (2S,4S)-4-Hydroxy-2,3,4,5-tetrahydrodipicolinate. L-Aspartate 4-semialdehyde + Pyruvate <=> (2S,4S)-4-Hydroxy-2,3,4,5-tetrahydrodipicolinate + H2O (R10147, EC 4.3.3.7). Catalysed by 4-hydroxy-tetrahydrodipicolinate synthase: XppCFBP6546P_19090 (XppCFBP6546_19090).
- (2S,4S)-4-Hydroxy-2,3,4,5-tetrahydrodipicolinate => 2,3,4,5-Tetrahydrodipicolinate. 2,3,4,5-Tetrahydrodipicolinate + NAD+ + H2O <=> (2S,4S)-4-Hydroxy-2,3,4,5-tetrahydrodipicolinate + NADH + H+ (R04198, EC 1.17.1.8). Catalysed by 4-hydroxy-tetrahydrodipicolinate reductase: XppCFBP6546P_20100 (XppCFBP6546_20100).
- (2S,4S)-4-Hydroxy-2,3,4,5-tetrahydrodipicolinate => 2,3,4,5-Tetrahydrodipicolinate. 2,3,4,5-Tetrahydrodipicolinate + NADP+ + H2O <=> (2S,4S)-4-Hydroxy-2,3,4,5-tetrahydrodipicolinate + NADPH + H+ (R04199, EC 1.17.1.8). Catalysed by 4-hydroxy-tetrahydrodipicolinate reductase: XppCFBP6546P_20100.

## Other genes on the map
- XppCFBP6546P_22285 (XppCFBP6546_22285): aspartate-semialdehyde dehydrogenase [K00133; EC 1.2.1.11]

## Compounds on the reference map, across all species
S-Adenosyl-L-methionine; Pyruvate; L-Aspartate; Sulfate; L-Arginine; L-Serine; L-Tyrosine; L-Threonine; Adenylyl sulfate; L-Aspartate 4-semialdehyde; Isonocardicin A; 3-(4-Hydroxyphenyl)pyruvate; Nocardicin E; Nocardicin A; 4-Phospho-L-aspartate; (S)-4-Hydroxymandelate; 4-Hydroxyphenylglyoxylate; 2,3,4,5-Tetrahydrodipicolinate; N-Acetyl-L-2-amino-6-oxopimelate; L-4-Hydroxyphenylglycine; SQ 26180; Nocardicin C; Isonocardicin C; Nocardicin G; (2S,4S)-4-Hydroxy-2,3,4,5-tetrahydrodipicolinate; C20911; C20912; C20913; C20914; C20915; C20916; Tabtoxin; Tabtoxinine-beta-lactam; Isotabtoxin; Tabtoxinine-delta-lactam; N1-Acetyl-tabtoxinine-beta-lactam; Sulfazecin; MM 42842; 3alpha-Hydroxy-3-aminoacylmonobactamic acid

## Related pathways
- Alanine, aspartate and glutamate metabolism; Glycine, serine and threonine metabolism; Lysine biosynthesis; Phenylalanine, tyrosine and tryptophan biosynthesis
